Organism: Tripterygium wilfordii
Source: MapMan bin assignment (PLAZA 5.0)

Genes assigned to this bin (7):
TWI09G0482, TWI09G1236, TWI53G1210, TWI56G0602, TWI59G0564, TWI73G0314, TWI73G1096

MapMan bin: Lipid metabolism > lipid degradation > triacylglycerol lipase activities > diacyl-/triacylglycerol lipase activities > lipase (OBL)
Identifier: 5.7.1.2.3
Parent bin: Lipid metabolism > lipid degradation > triacylglycerol lipase activities > diacyl-/triacylglycerol lipase activities
